Organism: Caenorhabditis elegans

Inferred computationally, by protein orthology, from the curated human pathway; names of forms and residue numbers follow that pathway's proteins.

Steps, following the curated links (steps without a link are placed after those that make their inputs):

Reaction 1: Activation of Rac1 by VAV2
Equation: GTP [cytosol] + RAC1:GDP [cytosol] => GDP [cytosol] + RAC1:GTP [plasma membrane]
Catalyst: phospho-vav-1 {O4'-phospho-L-tyrosine at 172} [cytosol], guanyl-nucleotide exchange factor activity
Where:
  RAC1:GDP = complex of GDP, RAC1 (ced-10)
  RAC1:GTP = complex of GTP, RAC1 (ced-10)
Evidence (PubMed): 15597056, 10818153
Leads to: step 2

Reaction 2: Interaction of PAK1 with Rac1-GTP
Equation: 2 ATP [cytosol] + RAC1:GTP [plasma membrane] + PAK1 dimer [cytosol] => pPAK1:Rac1-GTP [cytosol] + 2 ADP [cytosol] + Homologues of PAK1 [cytosol]
Catalyst: Homologues of PAK1 [cytosol], protein serine/threonine kinase activity (EC 2.7.11.-)
Where:
  PAK1 dimer = complex of 2 Homologues of PAK1
  Homologues of PAK1 = any of PAK1 (max-2), PAK1 (pak-1)
  pPAK1:Rac1-GTP = complex of Homologues of p-S144,T423-PAK1, RAC1:GTP
  Homologues of p-S144,T423-PAK1 = any of p-S144,T423-PAK1 (max-2), p-S144,T423-PAK1 (pak-1)
  p-S144,T423-PAK1 (max-2): with O-phospho-L-serine at 144, O-phospho-L-threonine at 423
  p-S144,T423-PAK1 (pak-1): with O-phospho-L-serine at 144, O-phospho-L-threonine at 423
Evidence (PubMed): 9351825, 15597056

Reaction 3: L1 and NCAM1 engaged in cis-interaction
Equation: Homologues of NCAM1 + wrk-1 => L1:NCAM1 complex
Location: plasma membrane
Where:
  Homologues of NCAM1 = any of rig-5, NCAM1 (ttn-1), lad-2
  L1:NCAM1 complex = complex of Homologues of NCAM1, wrk-1
Evidence (PubMed): 8509458, 10611478, 2295682

Reaction 4: L1-EGFR trans-heterodimerization
Equation: EGFR (let-23) + wrk-1 => L1-EGFR trans-heterodimer
Location: plasma membrane
Where:
  L1-EGFR trans-heterodimer = complex of EGFR (let-23), wrk-1
Evidence (PubMed): 14718570

Reaction 5: MAP2K1 phosphorylates MAPK3
Equation: 2 ATP + p-2S-MAP2K1:MAPK3 => 2 ADP + p-T,Y-MAPK3:p-2S-MAP2K1
Location: cytosol
Catalyst: p-2S-MAP2K1:MAPK3, protein serine/threonine kinase activity (active unit: p-S218,S222-MAP2K1 (mek-2)) (EC 2.7.11.-)
Inhibited by: p-2T-MAP2K1
Where:
  p-2S-MAP2K1:MAPK3 = complex of MAPK3 (mpk-1), p-S218,S222-MAP2K1 (mek-2)
  p-S218,S222-MAP2K1 (mek-2): with O-phospho-L-serine at 218, O-phospho-L-serine at 222
  p-T,Y-MAPK3:p-2S-MAP2K1 = complex of p-S218,S222-MAP2K1 (mek-2), p-T202,Y204-MAPK3 (mpk-1)
  p-T202,Y204-MAPK3 (mpk-1): with O-phospho-L-threonine at 202, O4'-phospho-L-tyrosine at 204
  p-2T-MAP2K1 = any of p-S218,S222,T286,T292-MAP2K1 (mek-2), p-T286,T292-MAP2K1 (mek-2)
  p-S218,S222,T286,T292-MAP2K1 (mek-2): with O-phospho-L-serine at 218, O-phospho-L-serine at 222, O-phospho-L-threonine at 286, O-phospho-L-threonine at 292
  p-T286,T292-MAP2K1 (mek-2): with O-phospho-L-threonine at 286, O-phospho-L-threonine at 292
Evidence (PubMed): 22177953, 8131746, 8388392, 23954936
Follows, from another pathway: MAP2K1 binds MAPK3
Leads on, in another pathway, to: Dissociation of p-T,Y-MAPK3:MAP2K1

Reaction 6: MAP2K2 phosphorylates MAPK1
Equation: 2 ATP + p-S,T-MAP2K2:MAPK1 => 2 ADP + p-S,T-MAP2K2:p-T,Y-MAPK1
Location: cytosol
Catalyst: p-S,T-MAP2K2:MAPK1, protein serine/threonine kinase activity (active unit: Homologues of p-S,T-MAP2K2) (EC 2.7.11.-)
Where:
  p-S,T-MAP2K2:MAPK1 = complex of MAPK1 (mpk-1), Homologues of p-S,T-MAP2K2
  Homologues of p-S,T-MAP2K2 = any of p-S,T-MAP2K2 (mek-2), p-S,T-MAP2K2 (mek-5)
  p-S,T-MAP2K2 (mek-2): with O-phospho-L-serine, O-phospho-L-threonine
  p-S,T-MAP2K2 (mek-5): with O-phospho-L-serine, O-phospho-L-threonine
  p-S,T-MAP2K2:p-T,Y-MAPK1 = complex of Homologues of p-S,T-MAP2K2, p-T185,Y187-MAPK1 (mpk-1)
  p-T185,Y187-MAPK1 (mpk-1): with O-phospho-L-threonine at 185, O4'-phospho-L-tyrosine at 187
Evidence (PubMed): 22177953, 8131746, 8388392
Follows, from another pathway: MAP2K2 binds MAPK1
Leads on, in another pathway, to: Dissociation of p-T,Y-MAPK1:p-S,T-MAP2K2

Reaction 7: L1 interaction with Integrins
Equation: Integrins + wrk-1 => L1:Integrin complex
Location: plasma membrane
Where:
  Integrins = any of Integrin alphaVbeta1, Integrin alphaVbeta3, Integrin alpha5beta1, Integrin alphaIIb:beta3, Integrin alpha9beta1
  Integrin alphaVbeta1 = complex of pat-3, pat-2
  Integrin alphaVbeta3 = complex of pat-3, pat-2
  Integrin alpha5beta1 = complex of pat-2, pat-3
  Integrin alphaIIb:beta3 = complex of pat-3, pat-2
  Integrin alpha9beta1 = complex of ina-1, pat-3
  L1:Integrin complex = complex of Integrins, wrk-1
Evidence (PubMed): 9396761, 18555990, 18760361

Reaction 8: Phosphorylation of L1 by CK-II
Equation: ATP [cytosol] + Casein kinase II [cytosol] + wrk-1 [plasma membrane] => ADP [cytosol] + pL1:CK-II [plasma membrane]
Catalyst: Casein kinase II [cytosol], protein serine/threonine kinase activity (EC 2.7.11.-)
Where:
  Casein kinase II = complex of 2 CSNK2(A1:A1/A1:A2/A2:A2), 2 kin-10
  CSNK2(A1:A1/A1:A2/A2:A2) = any of CSNK2A1 dimer, CSNK2A2 dimer, CSNK2A1:CSNK2A2
  CSNK2A1 dimer = complex of 2 CSNK2A1 (kin-3)
  CSNK2A2 dimer = complex of 2 CSNK2A2 (kin-3)
  CSNK2A1:CSNK2A2 = complex of CSNK2A1 (kin-3), CSNK2A2 (kin-3)
  pL1:CK-II = complex of Casein kinase II, phospho-wrk-1 {O-phospho-L-serine at 1181}
Evidence (PubMed): 17253643, 8592152

Reaction 9: L1-FGFR cis-heterodimerization
Equation: L1 homodimer + FGFR1c (egl-15) => L1:FGFR1
Location: plasma membrane
Where:
  L1 homodimer = complex of 2 wrk-1
  L1:FGFR1 = complex of L1 homodimer, FGFR1c (egl-15)
Evidence (PubMed): 18222703

Members (18): ced-10, egl-15, ina-1, kin-10, kin-3, lad-2, let-23, max-2, mek-2, mek-5, mpk-1, pak-1, pat-2, pat-3, rig-5, ttn-1, vav-1, wrk-1

These steps make up the pathway: Signal transduction by L1
Reactome R-CEL-445144

Part of: L1CAM interactions

Evidence (PubMed): 12721290, 15597056, 10818153, 16597699, 17189949, 10608864